Organism: Lonchura striata. Proteins placed by automatic annotation (unreviewed entries).

Member: NAD(P)H oxidase (H2O2-forming) (EC 1.6.3.1). Genes: DUOX2 (RLOC_00012702, A0A218UYW8)
  NADH + O2 + H(+) = H2O2 + NAD(+) [RHEA:11264]
  NADPH + O2 + H(+) = H2O2 + NADP(+) [RHEA:11260]

Pathway: thyroid hormone biosynthesis (hormone biosynthesis) in Lonchura striata.
